# Glycolysis / Gluconeogenesis - Candidatus Jettenia sp.
KEGG pathway jet00010
Organism: Candidatus Jettenia sp. (Prokaryotes > Bacteria > Planctomycetota > Jettenia)
Genes are placed on KEGG's reference pathway by orthology. The organism may not use every step.
Class: Metabolism > Carbohydrate metabolism

Glycolysis is the process of converting glucose into pyruvate and generating small amounts of ATP (energy) and NADH (reducing power). It is a central pathway that produces important precursor metabolites: six-carbon compounds of glucose-6P and fructose-6P and three-carbon compounds of glycerone-P, glyceraldehyde-3P, glycerate-3P, phosphoenolpyruvate, and pyruvate. Acetyl-CoA, another important precursor metabolite, is produced by oxidative decarboxylation of pyruvate. When the enzyme genes of this pathway are examined in completely sequenced genomes, the reaction steps of three-carbon compounds from glycerone-P to pyruvate form a conserved core module, which is found in almost all organisms and which sometimes contains operon structures in bacterial genomes. Gluconeogenesis is a synthesis pathway of glucose from noncarbohydrate precursors. It is essentially a reversal of glycolysis with minor variations of alternative paths.

Glycolysis (Embden-Meyerhof pathway), glucose => pyruvate (module M00001, complete in this genome)
(1) alpha-D-Glucose => alpha-D-Glucose 6-phosphate. ATP + alpha-D-Glucose <=> ADP + alpha-D-Glucose 6-phosphate (R01786, EC 2.7.1.2). Catalysed by glucokinase: L3J17_05035.
(2) alpha-D-Glucose 6-phosphate <=> D-Fructose 6-phosphate (R13199, EC 5.3.1.9). Catalysed by transaldolase / glucose-6-phosphate isomerase: L3J17_01625.
(3) D-Fructose 6-phosphate => D-Fructose 1,6-bisphosphate. ATP + D-Fructose 6-phosphate <=> ADP + D-Fructose 1,6-bisphosphate (R00756, EC 2.7.1.11). Catalysed by 6-phosphofructokinase 2: L3J17_15500; ATP-dependent phosphofructokinase / diphosphate-dependent phosphofructokinase: L3J17_09890.
(4) D-Fructose 1,6-bisphosphate <=> Glycerone phosphate + D-Glyceraldehyde 3-phosphate (R01068, EC 4.1.2.13). Catalysed by fructose-bisphosphate aldolase, class II: L3J17_08185; fructose-bisphosphate aldolase, class I: L3J17_08695.
(5) Glycerone phosphate <=> D-Glyceraldehyde 3-phosphate. D-Glyceraldehyde 3-phosphate <=> Glycerone phosphate (R01015, EC 5.3.1.1). Catalysed by triosephosphate isomerase (TIM): tpiA (L3J17_01280).
(6) D-Glyceraldehyde 3-phosphate <=> 3-Phospho-D-glyceroyl phosphate. D-Glyceraldehyde 3-phosphate + Orthophosphate + NAD+ <=> 3-Phospho-D-glyceroyl phosphate + NADH + H+ (R01061, EC 1.2.1.12). Catalysed by glyceraldehyde 3-phosphate dehydrogenase (phosphorylating): gap (L3J17_11370), gap (L3J17_15530).
(7) 3-Phospho-D-glyceroyl phosphate <=> 3-Phospho-D-glycerate. ATP + 3-Phospho-D-glycerate <=> ADP + 3-Phospho-D-glyceroyl phosphate (R01512, EC 2.7.2.3). Catalysed by phosphoglycerate kinase: L3J17_11365.
(8) 3-Phospho-D-glycerate <=> 2-Phospho-D-glycerate. 2-Phospho-D-glycerate <=> 3-Phospho-D-glycerate (R01518, EC 5.4.2.12). Catalysed by 2,3-bisphosphoglycerate-independent phosphoglycerate mutase: L3J17_09155, L3J17_13290.
(9) 2-Phospho-D-glycerate <=> Phosphoenolpyruvate. 2-Phospho-D-glycerate <=> Phosphoenolpyruvate + H2O (R00658, EC 4.2.1.11). Catalysed by enolase 1/2/3: eno (L3J17_02925).
(10) Phosphoenolpyruvate => Pyruvate. ATP + Pyruvate <=> ADP + Phosphoenolpyruvate (R00200, EC 2.7.1.40). Catalysed by pyruvate kinase: pyk (L3J17_10545).

Gluconeogenesis, oxaloacetate => fructose-6P (module M00003, complete in this genome)
(1) Oxaloacetate => Phosphoenolpyruvate. ATP + Oxaloacetate <=> ADP + Phosphoenolpyruvate + CO2 (R00341, EC 4.1.1.49). Catalysed by phosphoenolpyruvate carboxykinase (ATP): L3J17_03830.
(2) Phosphoenolpyruvate <=> 2-Phospho-D-glycerate. Reaction R00658 (eno), as in step 9 of module M00001.
(3) 2-Phospho-D-glycerate <=> 3-Phospho-D-glycerate. Reaction R01518 (L3J17_09155, L3J17_13290), as in step 8 of module M00001.
(4) 3-Phospho-D-glycerate <=> 3-Phospho-D-glyceroyl phosphate. Reaction R01512 (L3J17_11365), as in step 7 of module M00001.
(5) 3-Phospho-D-glyceroyl phosphate <=> D-Glyceraldehyde 3-phosphate. Reaction R01061 (gap), as in step 6 of module M00001.
(6) D-Glyceraldehyde 3-phosphate <=> Glycerone phosphate. Reaction R01015 (tpiA), as in step 5 of module M00001.
(7) Glycerone phosphate + D-Glyceraldehyde 3-phosphate <=> D-Fructose 1,6-bisphosphate. Reaction R01068 (L3J17_08185, L3J17_08695), as in step 4 of module M00001.
(8) D-Fructose 1,6-bisphosphate => D-Fructose 6-phosphate. D-Fructose 1,6-bisphosphate + H2O <=> D-Fructose 6-phosphate + Orthophosphate (R00762, EC 3.1.3.11). Catalysed by fructose-1,6-bisphosphatase I: fbp (L3J17_08190).

Further reactions
  Pyruvate <=> Acetyl-CoA. 2 Reduced ferredoxin + Acetyl-CoA + CO2 + 2 H+ <=> 2 Oxidized ferredoxin + Pyruvate + CoA (R01196, EC 1.2.7.1, 1.2.7.11). Catalysed by pyruvate ferredoxin oxidoreductase alpha subunit: L3J17_05025, porA (L3J17_06220); pyruvate ferredoxin oxidoreductase beta subunit: L3J17_05020, L3J17_06225; pyruvate ferredoxin oxidoreductase delta subunit: L3J17_06215; pyruvate ferredoxin oxidoreductase gamma subunit: L3J17_05030, L3J17_06210; 2-oxoglutarate/2-oxoacid ferredoxin oxidoreductase subunit alpha: L3J17_04220, L3J17_04525, L3J17_08660; 2-oxoglutarate/2-oxoacid ferredoxin oxidoreductase subunit beta: L3J17_03230, L3J17_04215, L3J17_04520, L3J17_08665; pyruvate-ferredoxin/flavodoxin oxidoreductase: nifJ (L3J17_13780).
  Enzyme N6-(dihydrolipoyl)lysine <=> Enzyme N6-(lipoyl)lysine. Enzyme N6-(dihydrolipoyl)lysine + NAD+ <=> Enzyme N6-(lipoyl)lysine + NADH + H+ (R07618, EC 1.8.1.4). Catalysed by dihydrolipoyl dehydrogenase: lpdA (L3J17_01810).
  beta-D-Glucose => beta-D-Glucose 6-phosphate. ATP + beta-D-Glucose <=> ADP + beta-D-Glucose 6-phosphate (R01600, EC 2.7.1.2). Catalysed by glucokinase: L3J17_05035.
  alpha-D-Glucose 6-phosphate <=> beta-D-Glucose 6-phosphate (R02739, EC 5.3.1.9). Catalysed by transaldolase / glucose-6-phosphate isomerase: L3J17_01625.
  alpha-D-Glucose 6-phosphate <=> beta-D-Fructose 6-phosphate (R02740, EC 5.3.1.9). Catalysed by transaldolase / glucose-6-phosphate isomerase: L3J17_01625.
  D-Fructose 6-phosphate <=> D-Fructose 1,6-bisphosphate. Diphosphate + D-Fructose 6-phosphate <=> Orthophosphate + D-Fructose 1,6-bisphosphate (R00764, EC 2.7.1.90). Catalysed by ATP-dependent phosphofructokinase / diphosphate-dependent phosphofructokinase: L3J17_09890.
  Pyruvate <=> Phosphoenolpyruvate. ATP + Pyruvate + H2O <=> AMP + Phosphoenolpyruvate + Orthophosphate (R00199, EC 2.7.9.2). Catalysed by pyruvate, water dikinase: ppsA (L3J17_15535).
  Pyruvate <=> Phosphoenolpyruvate. ATP + Pyruvate + Orthophosphate <=> AMP + Phosphoenolpyruvate + Diphosphate (R00206, EC 2.7.9.1). Catalysed by pyruvate, orthophosphate dikinase: ppdK (L3J17_15140).
  Acetyl-CoA => Acetate. ATP + Acetate + CoA <=> ADP + Acetyl-CoA + Orthophosphate (R00229, EC 6.2.1.13). Catalysed by acetate---CoA ligase (ADP-forming) subunit alpha: L3J17_12050; acetate---CoA ligase (ADP-forming) subunit beta: L3J17_10195; acetate---CoA ligase (ADP-forming): L3J17_12645.
  Acetate => Acetyl-CoA. ATP + Acetate + CoA <=> AMP + Diphosphate + Acetyl-CoA (R00235, EC 6.2.1.1). Catalysed by acetyl-CoA synthetase: acsA (L3J17_03960).
  Acetaldehyde <=> Acetate. Acetaldehyde + NAD+ + H2O <=> Acetate + NADH + H+ (R00710, EC 1.2.1.3). Catalysed by aldehyde dehydrogenase (NAD+): L3J17_03645.

Compounds on the reference map, across all species
Pyruvate; Acetyl-CoA; D-Glucose; Acetate; Oxaloacetate; Thiamin diphosphate; Phosphoenolpyruvate; Acetaldehyde; D-Fructose 6-phosphate; D-Glucose 1-phosphate; Glycerone phosphate; D-Glyceraldehyde 3-phosphate; (S)-Lactate; 3-Phospho-D-glycerate; beta-D-Glucose; 3-Phospho-D-glyceroyl phosphate; alpha-D-Glucose; D-Fructose 1,6-bisphosphate; Ethanol; 2-Phospho-D-glycerate; alpha-D-Glucose 6-phosphate; 2,3-Bisphospho-D-glycerate; beta-D-Glucose 6-phosphate; Salicin; 2-(alpha-Hydroxyethyl)thiamine diphosphate; Arbutin; Arbutin 6-phosphate; Salicin 6-phosphate; Enzyme N6-(lipoyl)lysine; Enzyme N6-(dihydrolipoyl)lysine; [Dihydrolipoyllysine-residue acetyltransferase] S-acetyldihydrolipoyllysine

Modules complete in this genome
  Glycolysis, core module involving three-carbon compounds (M00002)
  Gluconeogenesis, oxaloacetate => fructose-6P (M00003)
  Glycolysis (Embden-Meyerhof pathway), glucose => pyruvate (M00001)
  Pyruvate oxidation, pyruvate => acetyl-CoA (M00307)

Related pathways
  Citrate cycle (TCA cycle); Pentose phosphate pathway; Starch and sucrose metabolism; Pyruvate metabolism; Propanoate metabolism; Carbon fixation by Calvin cycle
